# Pkd1l1
Organism: Mus musculus (translated from human by orthology)
Identifier: A0A0A0MQK4

Regulation collected from pathway and interaction resources:
Ar (Androgen receptor) regulates transcription of Pkd1l1 [HTRIdb; PMID 20610535]